Organism: Aethionema arabicum
Source: PlantRegMap
Method: promoter scan with the factor's binding motif, no further support

Genes with the motif in their promoter (198):
AA101G00001, AA102G00151, AA102G00214, AA102G00221, AA102G00338, AA1052G00001, AA105G00024, AA108G00010, AA10G00002, AA10G00113, AA10G00223, AA10G00297, AA10G00316, AA111G00003, AA113G00001, AA115G00011, AA118G00013, AA118G00038, AA11G00128, AA11G00129, AA11G00130, AA11G00131, AA11G00134, AA11G00135, AA11G00136,
AA11G00137, AA129G00015, AA12G00177, AA131G00026, AA13G00065, AA140G00005, AA143G00008, AA14G00096, AA15G00057, AA15G00131, AA1620G00002, AA162G00003, AA168G00007, AA16G00031, AA16G00085, AA17G00055, AA17G00056, AA17G00058, AA17G00109, AA18G00149, AA18G00233, AA192G00005, AA19G00053, AA19G00148, AA19G00173,
AA19G00292, AA1G00146, AA1G00160, AA21G00054, AA21G00432, AA21G00566, AA229G00004, AA22G00002, AA23G00005, AA23G00006, AA23G00056, AA25G00031, AA25G00080, AA25G00081, AA26G00018, AA26G00033, AA26G00168, AA26G00230, AA26G00419, AA26G00519, AA272G00001, AA27G00205, AA290G00006, AA296G00005, AA29G00303,
AA309G00001, AA30G00028, AA30G00058, AA30G00118, AA30G00267, AA31G00059, AA31G00298, AA31G00320, AA31G00361, AA31G00642, AA31G00726, AA31G00796, AA329G00003, AA32G00302, AA32G00455, AA32G00948, AA32G00967, AA32G00968, AA32G01042, AA32G01196, AA33G00326, AA35G00004, AA37G00198, AA38G00106, AA39G00066,
AA39G00322, AA39G00430, AA39G00603, AA39G00736, AA3G00011, AA3G00047, AA3G00268, AA3G00269, AA40G00188, AA40G00232, AA40G00233, AA40G00357, AA40G00406, AA40G00407, AA40G00516, AA40G00667, AA44G00313, AA44G00456, AA44G00502, AA44G00525, AA44G00706, AA451G00001, AA48G00021, AA48G00034, AA4G00023,
AA50G00029, AA52G00063, AA53G00224, AA53G00249, AA53G00307, AA53G00336, AA53G00443, AA53G00732, AA53G00816, AA53G00846, AA53G01110, AA53G01210, AA53G01322, AA54G00256, AA54G00257, AA54G00356, AA55G00053, AA55G00061, AA57G00329, AA57G00365, AA57G00429, AA57G00430, AA5G00219, AA609G00001, AA61G00043,
AA61G00108, AA61G00135, AA61G00163, AA61G00210, AA61G00236, AA61G00305, AA61G00475, AA61G00619, AA62G00059, AA63G00020, AA65G00053, AA65G00063, AA65G00134, AA65G00135, AA65G00138, AA65G00263, AA65G00267, AA65G00292, AA69G00007, AA6G00324, AA6G00337, AA6G00342, AA6G00343, AA72G00015, AA784G00001,
AA79G00007, AA79G00010, AA7G00054, AA7G00075, AA7G00097, AA80G00011, AA816G00001, AA87G00019, AA87G00325, AA87G00326, AA87G00327, AA87G00335, AA883G00001, AA89G00057, AA8G00171, AA8G00274, AA8G00334, AA93G00020, AA93G00034, AA93G00202, AA93G00270, AA94G00011, AA9G00001

Regulon: AA33G00144 targets
